Abscisic Acid Biosynthesis (SMP0123238, PW124588)

Organism: Cannabis sativa
Category: Metabolite Pathway / Metabolic
Propagated by homology from SMP0011816

Description:
Abscisic acid biosynthesis is a pathway that begins in the chloroplast and ends in the cytosol by which violaxanthin becomes abscisic acid, a plant hormone that plays a role in many plant developmental processes, including bud dormancy . First, neoxanthin synthase catalyzes the opening of the violaxanthin epoxide ring to form neoxanthin. Second, a yet unidentified neoxanthin isomerase is theorized to isomerize neoxanthin to 9'-cis-neoxanthin. Third, 9-cis-epoxycarotenoid dioxygenase (NCED) uses oxygen to cleave 9'-cis-neoxanthin to form xanthoxin and C25-allenic-apo-aldehyde. This enzyme requires Fe2+ as a cofactor. Next, a xanthoxin transporter is theorized to export xanthoxin from the chloroplast into the cytosol to continue abscisic acid biosynthesis, but it has yet to be discovered. Fourth, xanthoxin dehydrogenase, located in the cytosol, catalyzes the conversion of xanthoxin and NAD to abscisic aldehyde, NADH, and a proton with the help of a molybdenum cofactor (MoCo). Fifth, abscisic-aldehyde oxidase converts abscisic aldehyde, water, and oxygen into hydrogen peroxide, hydrogen ion, and abscisic acid.

Reactions among these elements:
1. Violaxanthin => Neoxanthin; catalyst: neoxanthin synthase
2. Neoxanthin => 9'-cis-neoxanthin; catalyst: neoxanthin isomerase
3. 9'-cis-neoxanthin + Oxygen => xanthoxin + C25-allenic-apo-aldehyde; catalyst: NCED
4. xanthoxin + NAD => NADH + Hydrogen Ion + abscisic aldehyde; catalyst: xanthoxin dehydrogenase

Compounds and other labels in the diagram:
(S)-Abscisic acid; 9'-cis-neoxanthin; abscisic aldehyde; antheraxanthin; C25-allenic-apo-aldehyde; Hydrogen Ion; Hydrogen peroxide; molybdenum cofactor (Moco); NAD; NADH; Neoxanthin; Oxygen; Violaxanthin; Water; xanthoxin